DNA damage response > nonhomologous end-joining (NHEJ) repair > LIG4-XRCC4 ligase complex > component XRCC4
Dioscorea dumetorum, MapMan bin assignment (PLAZA 5.0)

Identifier: 14.4.3.2
Parent bin: DNA damage response > nonhomologous end-joining (NHEJ) repair > LIG4-XRCC4 ligase complex

Genes assigned to this bin (3):
- DDU213G0005
- DDU211G0016
- DDU274G0622
